Cationic antimicrobial peptide (CAMP) resistance - Paraconexibacter antarcticus
KEGG pathway parn01503
Organism: Paraconexibacter antarcticus (Prokaryotes > Bacteria > Actinomycetota > Paraconexibacter)
Derived from the reference map by orthology, which does not show that the pathway is active here.
Class: Human Diseases > Drug resistance: antimicrobial

Genes
- NBH00_10025: N-acetylmuramoyl-L-alanine amidase [K01448; EC 3.5.1.28]
- NBH00_01565: trypsin-like peptidase domain-containing protein [K04771; EC 3.4.21.107]
